TRNA-queuosine biosynthesis in Methylophaga muralis

Class: tRNA modification. Proteins placed by automatic annotation (unreviewed entries).

Member: preQ1 synthase (EC 1.7.1.13). Genes: queF (A9E74_01490, A0A1E3GRX5)
  7-aminomethyl-7-carbaguanine + 2 NADP(+) = 7-cyano-7-carbaguanine + 2 NADPH + 3 H(+) [RHEA:13409]
Member: tRNA-guanosine(34) preQ1 transglycosylase (EC 2.4.2.29). Genes: tgt (A9E74_02228, A0A1E3GPS7)
  7-aminomethyl-7-carbaguanine + guanosine(34) in tRNA = 7-aminomethyl-7-carbaguanosine(34) in tRNA + guanine [RHEA:24104]
Member: S-adenosylmethionine:tRNA ribosyltransferase-isomerase (EC 2.4.99.17). Genes: queA (A9E74_01912, A0A1E3GQY6)
  7-aminomethyl-7-carbaguanosine(34) in tRNA + S-adenosyl-L-methionine = epoxyqueuosine(34) in tRNA + adenine + L-methionine + 2 H(+) [RHEA:32155]
Member: epoxyqueuosine reductase (EC 1.17.99.6). Genes: queG (A9E74_01844, A0A1E3GSC9)
  epoxyqueuosine(34) in tRNA + AH2 = queuosine(34) in tRNA + A + H2O [RHEA:32159]
